Organism: Vagococcus penaei. Proteins placed by automatic annotation (unreviewed entries).

Member: UTP--glucose-1-phosphate uridylyltransferase (EC 2.7.7.9). Genes: BW732_08865 (A0A1Q2D7M7)
  alpha-D-glucose 1-phosphate + UTP + H(+) = UDP-alpha-D-glucose + diphosphate [RHEA:19889]

Pathway: nucleotide-sugar metabolism (carbohydrate metabolism) in Vagococcus penaei.
